One subsystem of phaeogem Fistulifera solaris, a genome-scale metabolic model of Fistulifera solaris: 7 reactions and 38 genes.

- (S)-malate ⇌ fumarate + H2O in the cytosol. fumarate hydratase, class I, encoded by (FisN_14Hh278 and FisN_14Lh278) or (FisN_9Hu360 and FisN_9Lh362 and FisN_UnNu106 and FisN_5Hu270) or (FisN_9Hh362) or (FisN_9Hu360 and FisN_9Lh362) or (FisN_4Lh585 and FisN_4Hh585).
- an electron-transfer quinone + succinate ⇌ an electron-transfer quinol + fumarate in the cytosol. succinate dehydrogenase (ubiquinone) cytochrome b560 subunit, encoded by (FisN_10Lh148 and FisN_10Hh148) or (FisN_18Lh084 and FisN_18Hh084) or (FisN_11Lh010 and FisN_11Hh010) or (FisN_15Hh182 and FisN_15Lh182) or (FisN_17Hh111 and FisN_17Lh111) or (FisN_24Hh229 and FisN_24Lh229).
- D-threo-isocitrate + NADP+ ⇌ 2-oxoglutarate + CO2 + NADPH in the cytosol. isocitrate dehydrogenase, encoded by (FisN_8Lh055 and FisN_8Hh055) or (FisN_7Hh268 and FisN_7Lh268) or (FisN_9Hh340 and FisN_9Lh340).
- 2-oxoglutarate + H+ → succinate semialdehyde + CO2 in the cytosol. 2-Oxoglutarate carboxy-lyase, encoded by FisN_4Lh100 and FisN_4Hh100.
- succinate semialdehyde + NADP+ + H2O → succinate + NADPH + 2 H+ in the cytosol. succinate-semialdehyde dehydrogenase / glutarate-semialdehyde dehydrogenase, encoded by (FisN_10Lh211 and FisN_10Hh211) or (FisN_18Hu239).
- (S)-malate + NAD+ ⇌ oxaloacetate + NADH + H+ in the cytosol. malate dehydrogenase, encoded by (FisN_17Hh116 and FisN_17Lh116) or (FisN_17Hh106 and FisN_17Lh106).
- acetyl-CoA + H2O + oxaloacetate → citrate + CoA + H+ in the cytosol. citrate synthase, encoded by FisN_16Hh174 and FisN_16Lh174.

Genes: FisN_16Hh174, FisN_16Lh174, FisN_14Hh278, FisN_14Lh278, FisN_9Hu360, FisN_9Lh362, FisN_UnNu106, FisN_5Hu270, FisN_9Hh362, FisN_4Lh585, FisN_4Hh585, FisN_8Lh055, FisN_8Hh055, FisN_7Hh268, FisN_7Lh268, FisN_9Hh340, FisN_9Lh340, FisN_17Hh116, FisN_17Lh116, FisN_17Hh106, FisN_17Lh106, FisN_10Lh148, FisN_10Hh148, FisN_18Lh084, FisN_18Hh084, FisN_11Lh010, FisN_11Hh010, FisN_15Hh182, FisN_15Lh182, FisN_17Hh111, FisN_17Lh111, FisN_24Hh229, FisN_24Lh229, FisN_4Lh100, FisN_4Hh100, FisN_10Lh211, FisN_10Hh211, FisN_18Hu239

Subsystem: TCA cycle IV (2-oxoglutarate decarboxylase)